superpathway of acetyl-CoA biosynthesis

Organism: Dianthus caryophyllus
Source: CarnationCyc enzyme list, placed on PMN pathways by enzyme name (computationally predicted pathway/genome database)

Identifier: PWY-5173
Pathway class: Acetyl-CoA Biosynthesis
Sub-pathways: acetyl-CoA biosynthesis III (from citrate); pyruvate decarboxylation to acetyl CoA
Linked pathways: pyruvate -> Calvin-Benson-Bassham cycle -> glycolysis IV (plant cytosol)
Evidence in the reference record: curator inference

Summary (from the reference record of this pathway):
Acetyl-CoA is a central metabolite that plays important roles in many aspects of metabolism. In plant cells, there are at least four distinct acetyl-CoA pools in different subcellular compartments, the cytosol, the mitochondrion, the plastid, and the microbody. Each pool is used in the biosynthesis of distinct metabolites in the corresponding subcellular location. The cytosolic acetyl-CoAs are substrates for the synthesis of many secondary metabolites including flavonoids and terpenoids, and very long chain fatty acids which are themselves substrates for storage lipids and cuticle waxes. The mitochondrial acetyl-CoAs feed into the TCA cycle for the generation of energy and reducing power. The plastid acetyl-CoAs serve as precursors of de novo fatty acid biosynthesis. In the glyoxysome, acetyl-CoAs generated from the breakdown of storage lipids are converted to carbohydrates via the glyoxylate cycle and gluconeogenesis. Research advances in the recent years have addressed questions concerning where the individual acetyl-CoA pools are made from, especially for the mitochondrial, plastid and cytosolic pools. In the mitochondrion and plastid, acetyl-CoA is derived from pyruvate by pyruvate dehydrogenase complex composed of three enzyme activities, pyruvate dehydrogenase, dihydrolipoyl acetyltransferase, and dihydrolipoyl dehydrogenase. Pyruvate is generated from glycolysis in the cytosol which then enters the mitochondrion. In the plastid, pyruvate is generated from the Calvin cycle. Plants have two forms of pyruvate dehydrogenase complex, one in the plastid and the other in the mitochondrion. The two complexes differ in many aspects of enzyme characteristics and regulations. In the cytosol, acetyl-CoA is generated from citrate, which itself is derived from the TCA cycle and exported out of the mitochondrion. The conversion of citrate to acetyl-CoA is catalyzed by citrate-ATP lyase. This enzyme activity has only been detected in plants and vertebrates.

Reaction steps:
[acetyl-CoA biosynthesis III (from citrate)]
1. citrate + coenzyme A + ATP => oxaloacetate + acetyl-CoA + phosphate + ADP (EC 2.3.3.8; ATP-CITRATE-PRO-S--LYASE-RXN)
   enzyme: ATP-citrate synthase, encoded by DCA51869, DCA7797, DCA11169, DCA32202, DCA48084, DCA42445, DCA15851
[pyruvate decarboxylation to acetyl CoA]
2. coenzyme A + a [pyruvate dehydrogenase E2 protein] N6-S-acetyldihydrolipoyl-L-lysine => acetyl-CoA + a [pyruvate dehydrogenase E2 protein] N6-dihydrolipoyl-L-lysine (EC 2.3.1.12; RXN0-1133)
   enzyme: lipoate acetyltransferase, encoded by DCA37352, DCA39386, DCA55750, DCA40552, DCA11547, DCA57443, DCA15121
   follows step 4
3. a [pyruvate dehydrogenase E2 protein] N6-dihydrolipoyl-L-lysine + NAD+ => a [pyruvate dehydrogenase E2 protein] N6-lipoyl-L-lysine + NADH + H+ (EC 1.8.1.4; RXN0-1132)
   enzyme: dihydrolipoamide dehydrogenase, encoded by DCA17376, DCA1847, DCA42305
4. pyruvate + a [pyruvate dehydrogenase E2 protein] N6-lipoyl-L-lysine + H+ => a [pyruvate dehydrogenase E2 protein] N6-S-acetyldihydrolipoyl-L-lysine + CO2 (EC 1.2.4.1; RXN0-1134)
   enzyme: pyruvate:[dihydrolipoyllysine-residue acetyltransferase]-lipoyllysine 2-oxidoreductase, encoded by DCA37244, DCA37366, DCA50813, DCA44670, DCA204, DCA31185, DCA46117, DCA31407, DCA9, DCA13449, DCA58455, DCA43144

Genes (29): DCA51869, DCA7797, DCA11169, DCA32202, DCA48084, DCA42445, DCA15851, DCA37352, DCA39386, DCA55750, DCA40552, DCA11547, DCA57443, DCA15121, DCA17376, DCA1847, DCA42305, DCA37244, DCA37366, DCA50813, DCA44670, DCA204, DCA31185, DCA46117, DCA31407, DCA9, DCA13449, DCA58455, DCA43144
